A KEGG organism pathway
Organism: Leptotrichia shahii (Prokaryotes > Bacteria > Fusobacteriota > Leptotrichia)
Genes are placed on KEGG's reference pathway by orthology. The organism may not use every step.

Reaction sequence 1:
(1) Pyruvate + Thiamin diphosphate => 2-(alpha-Hydroxyethyl)thiamine diphosphate. Pyruvate + Thiamin diphosphate <=> 2-(alpha-Hydroxyethyl)thiamine diphosphate + CO2 (R00014, EC 1.2.4.1). Catalysed by pyruvate dehydrogenase E1 component subunit alpha: JCM16776_1647; pyruvate dehydrogenase E1 component subunit beta: JCM16776_1646.
(2) 2-(alpha-Hydroxyethyl)thiamine diphosphate + Enzyme N6-(lipoyl)lysine <=> [Dihydrolipoyllysine-residue acetyltransferase] S-acetyldihydrolipoyllysine + Thiamin diphosphate (R03270, EC 1.2.4.1). Catalysed by pyruvate dehydrogenase E1 component subunit alpha: JCM16776_1647; pyruvate dehydrogenase E1 component subunit beta: JCM16776_1646.
(3) [Dihydrolipoyllysine-residue acetyltransferase] S-acetyldihydrolipoyllysine <=> Acetyl-CoA + Enzyme N6-(dihydrolipoyl)lysine. Acetyl-CoA + Enzyme N6-(dihydrolipoyl)lysine <=> CoA + [Dihydrolipoyllysine-residue acetyltransferase] S-acetyldihydrolipoyllysine (R02569, EC 2.3.1.12). Catalysed by pyruvate dehydrogenase E2 component (dihydrolipoyllysine-residue acetyltransferase): JCM16776_1645.
  Alternative to steps 1-3: Pyruvate => Acetyl-CoA. Pyruvate + CoA + NAD+ <=> Acetyl-CoA + CO2 + NADH + H+ (R00209, EC 1.2.1.104). Catalysed by pyruvate dehydrogenase E1 component subunit alpha: JCM16776_1647; pyruvate dehydrogenase E1 component subunit beta: JCM16776_1646; dihydrolipoyl dehydrogenase: lpdA (JCM16776_1644); pyruvate dehydrogenase E2 component (dihydrolipoyllysine-residue acetyltransferase): JCM16776_1645. Alternatively: 2 Reduced ferredoxin + Acetyl-CoA + CO2 + 2 H+ <=> 2 Oxidized ferredoxin + Pyruvate + CoA (R01196, EC 1.2.7.1). Catalysed by pyruvate-ferredoxin/flavodoxin oxidoreductase: JCM16776_1587. Alternatively: Pyruvate + CoA + Oxidized flavodoxin <=> Acetyl-CoA + CO2 + Reduced flavodoxin (R10866, EC 1.2.8.1). Catalysed by pyruvate-ferredoxin/flavodoxin oxidoreductase: JCM16776_1587.
(4) Enzyme N6-(dihydrolipoyl)lysine <=> Enzyme N6-(lipoyl)lysine. Enzyme N6-(dihydrolipoyl)lysine + NAD+ <=> Enzyme N6-(lipoyl)lysine + NADH + H+ (R07618, EC 1.8.1.4). Catalysed by dihydrolipoyl dehydrogenase: lpdA.

Reaction sequence 2:
(1) Oxaloacetate + Acetyl-CoA <=> Citrate. Citrate + CoA <=> Acetyl-CoA + H2O + Oxaloacetate (R00351, EC 2.3.3.5). Catalysed by 2-methylcitrate synthase: JCM16776_0839.
(2) Citrate <=> Isocitrate. Citrate <=> cis-Aconitate + H2O (R01325, EC 4.2.1.3). Catalysed by aconitate hydratase A / 2-methylisocitrate dehydratase: JCM16776_0837. Then: Isocitrate <=> cis-Aconitate + H2O (R01900, EC 4.2.1.3). Catalysed by aconitate hydratase A / 2-methylisocitrate dehydratase: JCM16776_0837. Alternatively: Citrate <=> Isocitrate (R01324, EC 4.2.1.3). Catalysed by aconitate hydratase A / 2-methylisocitrate dehydratase: JCM16776_0837.
(3) Isocitrate <=> 2-Oxoglutarate. Isocitrate + NAD+ <=> 2-Oxoglutarate + CO2 + NADH + H+ (R00709, EC 1.1.1.41). Catalysed by isocitrate dehydrogenase (NAD+): JCM16776_0838.

Further reactions:
  Oxaloacetate => Phosphoenolpyruvate. ATP + Oxaloacetate <=> ADP + Phosphoenolpyruvate + CO2 (R00341, EC 4.1.1.49). Catalysed by phosphoenolpyruvate carboxykinase (ATP): JCM16776_1889.

Name of this pathway: Citrate cycle (TCA cycle) - Leptotrichia shahii
KEGG pathway lsz00020
Class: Metabolism > Carbohydrate metabolism

Modules complete in this genome:
  Citrate cycle, first carbon oxidation, oxaloacetate => 2-oxoglutarate (M00010)
  Pyruvate oxidation, pyruvate => acetyl-CoA (M00307)
